A KEGG organism pathway
Organism: Methanocorpusculum labreanum (Prokaryotes > Archaea > Methanobacteriota > Methanocorpusculum)
Projected from a reference pathway through KEGG orthologs, so not all of it need apply to this organism.

[Genes]
Mlab_1209: 5-formyltetrahydrofolate cyclo-ligase [K01934; EC 6.3.3.2]
Mlab_1356: serine hydroxymethyltransferase [K00600; EC 2.1.2.1]
Mlab_0109: thymidylate synthase [K00560; EC 2.1.1.45]

This pathway is Folate transport and metabolism - Methanocorpusculum labreanum.
KEGG pathway mla04981
Class: Organismal Systems > Digestive system
